Pathway: Porphyrin metabolism - Fusobacterium necrophorum subsp. funduliforme
KEGG pathway fnf00860
Organism: Fusobacterium necrophorum subsp. funduliforme (Prokaryotes > Bacteria > Fusobacteriota > Fusobacterium)
The steps and any description are KEGG's general ones. This genome's genes are matched to them by orthology.
Class: Metabolism > Metabolism of cofactors and vitamins

Porphyrins are a group of chemical compounds with the backbone ring structure consisting of four linked pyrrole units. Metal complexes of porphyrins, as well as those of corrinoids with the one-carbon shorter ring structure, play important biological roles. They include iron-containing heme, magnesium-containing chlorophyll, nickel-containing coenzyme F430 and cobalt-containing cobamide (such as vitamin B12 coenzyme) as shown in this map.

## Cobalamin biosynthesis, cobyrinate a,c-diamide => cobalamin (module M00122, complete in this genome)
Step 1: Cob(II)yrinate a,c diamide => Adenosyl cobyrinate a,c diamide. 2 ATP + 2 Cob(II)yrinate a,c diamide + [Reduced NADPH---hemoprotein reductase] <=> 2 Triphosphate + 2 Adenosyl cobyrinate a,c diamide + [Oxidized NADPH---hemoprotein reductase] (R12184, EC 2.5.1.17). Catalysed by cob(I)alamin adenosyltransferase: BSQ88_05605; cob(I)alamin adenosyltransferase: BSQ88_08845.
Step 2: Adenosyl cobyrinate a,c diamide => Adenosyl cobyrinate hexaamide. Adenosyl cobyrinate a,c diamide + 4 L-Glutamine + 4 ATP + 4 H2O <=> Adenosyl cobyrinate hexaamide + 4 L-Glutamate + 4 Orthophosphate + 4 ADP (R05225, EC 6.3.5.10). Catalysed by adenosylcobyric acid synthase: BSQ88_01110, BSQ88_03675.
Step 3: Adenosyl cobyrinate hexaamide => Adenosyl cobinamide. ATP + Adenosyl cobyrinate hexaamide + (R)-1-Aminopropan-2-ol <=> ADP + Orthophosphate + Adenosyl cobinamide (R07302, EC 6.3.1.10). Catalysed by adenosylcobinamide-phosphate synthase: cobD (BSQ88_01120).
Step 4: Adenosyl cobinamide => Adenosyl cobinamide phosphate. Adenosyl cobinamide + ATP <=> Adenosyl cobinamide phosphate + ADP (R05221, EC 2.7.1.156). Catalysed by adenosylcobinamide kinase / adenosylcobinamide-phosphate guanylyltransferase: BSQ88_08140. Alternatively: Adenosyl cobinamide + GTP <=> Adenosyl cobinamide phosphate + GDP (R06558, EC 2.7.1.156). Catalysed by adenosylcobinamide kinase / adenosylcobinamide-phosphate guanylyltransferase: BSQ88_08140.
  Alternative to steps 3-4: Adenosyl cobyrinate hexaamide => Adenosyl cobinamide phosphate. Adenosyl cobyrinate hexaamide + D-1-Aminopropan-2-ol O-phosphate + ATP <=> Adenosyl cobinamide phosphate + ADP + Orthophosphate (R06529, EC 6.3.1.10). Catalysed by adenosylcobinamide-phosphate synthase: cobD.
Step 5: Adenosyl cobinamide phosphate => Adenosine-GDP-cobinamide. Adenosyl cobinamide phosphate + GTP <=> Adenosine-GDP-cobinamide + Diphosphate (R05222, EC 2.7.7.62). Catalysed by adenosylcobinamide kinase / adenosylcobinamide-phosphate guanylyltransferase: BSQ88_08140.
Step 6: New starting compound: Dimethylbenzimidazole => N1-(5-Phospho-alpha-D-ribosyl)-5,6-dimethylbenzimidazole. Nicotinate D-ribonucleotide + Dimethylbenzimidazole <=> Nicotinate + N1-(5-Phospho-alpha-D-ribosyl)-5,6-dimethylbenzimidazole + H+ (R04148, EC 2.4.2.21). Catalysed by nicotinate-nucleotide--dimethylbenzimidazole phosphoribosyltransferase: cobT (BSQ88_08125).
Step 7: N1-(5-Phospho-alpha-D-ribosyl)-5,6-dimethylbenzimidazole => alpha-Ribazole. N1-(5-Phospho-alpha-D-ribosyl)-5,6-dimethylbenzimidazole + H2O <=> alpha-Ribazole + Orthophosphate (R04594, EC 3.1.3.73). Catalysed by alpha-ribazole phosphatase: BSQ88_08130.
Step 8: Adenosine-GDP-cobinamide + alpha-Ribazole => Cobamide coenzyme. Cobamide coenzyme + GMP <=> Adenosine-GDP-cobinamide + alpha-Ribazole (R05223, EC 2.7.8.26). Catalysed by adenosylcobinamide-GDP ribazoletransferase: cobS (BSQ88_08135).

## Cobalamin biosynthesis, anaerobic, uroporphyrinogen III => sirohydrochlorin => cobyrinate a,c-diamide (module M00924, partly present)
Step 1: Uroporphyrinogen III => Precorrin 2. 2 S-Adenosyl-L-methionine + Uroporphyrinogen III <=> 2 S-Adenosyl-L-homocysteine + Precorrin 2 (R03194, EC 2.1.1.107). Catalysed by uroporphyrinogen III methyltransferase / synthase: cobA (BSQ88_08265).
Step 2: Precorrin 2 => Sirohydrochlorin. Reaction R03947. No gene is listed for this step.
Step 3: Sirohydrochlorin => Cobalt-sirohydrochlorin. Sirohydrochlorin + Cobalt ion <=> Cobalt-sirohydrochlorin + 2 H+ (R05807, EC 4.99.1.3). Catalysed by sirohydrochlorin cobaltochelatase: BSQ88_07080.
Step 4: Cobalt-sirohydrochlorin => Cobalt-factor III. Cobalt-sirohydrochlorin + S-Adenosyl-L-methionine <=> Cobalt-factor III + S-Adenosyl-L-homocysteine (R05808, EC 2.1.1.151). Catalysed by precorrin-2/cobalt-factor-2 C20-methyltransferase: cobI (BSQ88_01165).
Step 5: Cobalt-factor III => Cobalt-precorrin 4. S-Adenosyl-L-methionine + Cobalt-factor III + Reduced acceptor <=> S-Adenosyl-L-homocysteine + Cobalt-precorrin 4 + Acceptor (R11580, EC 2.1.1.272). Catalysed by precorrin-3B C17-methyltransferase / cobalt-factor III methyltransferase: cobJ (BSQ88_01190).
Step 6: Cobalt-precorrin 4 => Cobalt-precorrin 5A. Cobalt-precorrin 4 + S-Adenosyl-L-methionine <=> Cobalt-precorrin 5A + S-Adenosyl-L-homocysteine (R05810, EC 2.1.1.271). Catalysed by precorrin-4/cobalt-precorrin-4 C11-methyltransferase: cobM (BSQ88_01170).
Step 7: Cobalt-precorrin 5A => Cobalt-precorrin 5B. Cobalt-precorrin 5A + H2O <=> Cobalt-precorrin 5B + Acetaldehyde (R07772, EC 3.7.1.12). Catalysed by cobalt-precorrin 5A hydrolase: cbiG (BSQ88_01185).
Step 8: Cobalt-precorrin 5B => Cobalt-precorrin 6. Cobalt-precorrin 5B + S-Adenosyl-L-methionine <=> Cobalt-precorrin 6 + S-Adenosyl-L-homocysteine (R07773, EC 2.1.1.195). Catalysed by cobalt-precorrin-5B (C1)-methyltransferase: cbiD (BSQ88_01145).
Step 9: Cobalt-precorrin 6 => Cobalt-dihydro-precorrin 6. Cobalt-precorrin 6 + NADH + H+ <=> Cobalt-dihydro-precorrin 6 + NAD+ (R05812, EC 1.3.1.106). Catalysed by precorrin-6A/cobalt-precorrin-6A reductase: cobK (BSQ88_01195).
Step 10: Cobalt-dihydro-precorrin 6 => Cobalt-precorrin 7. Cobalt-dihydro-precorrin 6 + S-Adenosyl-L-methionine <=> Cobalt-precorrin 7 + S-Adenosyl-L-homocysteine + CO2 (R07774, EC 2.1.1.196). Catalysed by cobalt-precorrin-6B (C15)-methyltransferase: cbiT (BSQ88_01155).
Step 11: Cobalt-precorrin 7 => Cobalt-precorrin 8. Cobalt-precorrin 7 + S-Adenosyl-L-methionine <=> Cobalt-precorrin 8 + S-Adenosyl-L-homocysteine (R07775, EC 2.1.1.289). Catalysed by cobalt-precorrin-7 (C5)-methyltransferase: cbiE (BSQ88_01150).
Step 12: Cobalt-precorrin 8 <=> Cobyrinate (R05814, EC 5.4.99.60). Catalysed by precorrin-8X/cobalt-precorrin-8 methylmutase: cbiC (BSQ88_01140).
Step 13: Cobyrinate => Cob(II)yrinate a,c diamide. Cobyrinate + 2 L-Glutamine + 2 ATP + 2 H2O <=> Cob(II)yrinate a,c diamide + 2 L-Glutamate + 2 ADP + 2 Orthophosphate (R05815, EC 6.3.5.11). Catalysed by cobyrinic acid a,c-diamide synthase: BSQ88_01130.

## Cobalamin biosynthesis, aerobic, uroporphyrinogen III => precorrin 2 => cobyrinate a,c-diamide (module M00925, partly present)
Step 1: Uroporphyrinogen III => Precorrin 2. Reaction R03194 (cobA), as in step 1 of module M00924.
Step 2: Precorrin 2 => Precorrin 3A. S-Adenosyl-L-methionine + Precorrin 2 <=> S-Adenosyl-L-homocysteine + Precorrin 3A + H+ (R03948, EC 2.1.1.130). Catalysed by precorrin-2/cobalt-factor-2 C20-methyltransferase: cobI.
Step 3: Precorrin 3A => Precorrin 3B. Reaction R05217. No gene is listed for this step.
Step 4: Precorrin 3B => Precorrin 4. S-Adenosyl-L-methionine + Precorrin 3B <=> S-Adenosyl-L-homocysteine + Precorrin 4 (R05180, EC 2.1.1.131). Catalysed by precorrin-3B C17-methyltransferase / cobalt-factor III methyltransferase: cobJ.
Step 5: Precorrin 4 => Precorrin 5. S-Adenosyl-L-methionine + Precorrin 4 <=> S-Adenosyl-L-homocysteine + Precorrin 5 (R05181, EC 2.1.1.133). Catalysed by precorrin-4/cobalt-precorrin-4 C11-methyltransferase: cobM.
Step 6: Precorrin 5 => Precorrin 6X. Reaction R05219. No gene is listed for this step.
Step 7: Precorrin 6X => Precorrin 6Y. Precorrin 6Y + NADP+ <=> Precorrin 6X + NADPH + H+ (R05150, EC 1.3.1.54). Catalysed by precorrin-6A/cobalt-precorrin-6A reductase: cobK.
Step 8: Precorrin 6Y => Precorrin 8X. Reaction R05149. No gene is listed for this step.
Step 9: Precorrin 8X <=> Hydrogenobyrinate (R05177, EC 5.4.99.61). Catalysed by precorrin-8X/cobalt-precorrin-8 methylmutase: cbiC.
Step 10: Hydrogenobyrinate => Hydrogenobyrinate a,c diamide. Hydrogenobyrinate + 2 L-Glutamine + 2 ATP + 2 H2O <=> Hydrogenobyrinate a,c diamide + 2 Orthophosphate + 2 L-Glutamate + 2 ADP (R05224, EC 6.3.5.9). Catalysed by cobyrinic acid a,c-diamide synthase: BSQ88_01130.
Step 11: Hydrogenobyrinate a,c diamide => Cob(II)yrinate a,c diamide. Hydrogenobyrinate a,c diamide + Cobalt ion + ATP + H2O <=> Cob(II)yrinate a,c diamide + Orthophosphate + ADP + H+ (R05227, EC 6.6.1.2). Catalysed by cobaltochelatase CobN: cobN (BSQ88_02365).

## Heme biosynthesis, plants and bacteria, glutamate => heme (module M00121, partly present)
Step 1: L-Glutamate => L-Glutamyl-tRNA(Glu). tRNA(Glu) + L-Glutamate + ATP <=> L-Glutamyl-tRNA(Glu) + Diphosphate + AMP (R05578, EC 6.1.1.17). Catalysed by glutamyl-tRNA synthetase: BSQ88_07290.
Step 2: L-Glutamyl-tRNA(Glu) => (S)-4-Amino-5-oxopentanoate. L-Glutamyl-tRNA(Glu) + NADPH + H+ <=> (S)-4-Amino-5-oxopentanoate + tRNA(Glu) + NADP+ (R04109, EC 1.2.1.70). Catalysed by glutamyl-tRNA reductase: hemA (BSQ88_08240).
Step 3: (S)-4-Amino-5-oxopentanoate => 5-Aminolevulinate. 5-Aminolevulinate <=> (S)-4-Amino-5-oxopentanoate (R02272, EC 5.4.3.8). Catalysed by glutamate-1-semialdehyde 2,1-aminomutase: hemL (BSQ88_08280).
Step 4: 5-Aminolevulinate => Porphobilinogen. 2 5-Aminolevulinate <=> Porphobilinogen + 2 H2O (R00036, EC 4.2.1.24). Catalysed by porphobilinogen synthase: hemB (BSQ88_08275).
Step 5: Porphobilinogen => Hydroxymethylbilane. 4 Porphobilinogen + H2O <=> Hydroxymethylbilane + 4 Ammonia (R00084, EC 2.5.1.61). Catalysed by hydroxymethylbilane synthase: hemC (BSQ88_08245).
Step 6: Hydroxymethylbilane => Uroporphyrinogen III. Hydroxymethylbilane <=> Uroporphyrinogen III + H2O (R03165, EC 4.2.1.75). Catalysed by uroporphyrinogen III methyltransferase / synthase: cobA.
Step 7: Uroporphyrinogen III => Coproporphyrinogen III. Reaction R03197. No gene is listed for this step.
Step 8: Coproporphyrinogen III => Protoporphyrinogen IX. Reaction R03220 or R06895. No gene is listed for this step.
Step 9: Protoporphyrinogen IX => Protoporphyrin. Reaction R03222 or R09489 or R12605. No gene is listed for this step.
Step 10: Protoporphyrin => Heme. Reaction R00310. No gene is listed for this step.

## Further reactions
  Cob(I)yrinate a,c diamide => Adenosyl cobyrinate a,c diamide. Cob(I)yrinate a,c diamide + ATP <=> Adenosyl cobyrinate a,c diamide + Triphosphate (R05220, EC 2.5.1.17). Catalysed by cob(I)alamin adenosyltransferase: BSQ88_05605; cob(I)alamin adenosyltransferase: BSQ88_08845.
  Protoporphyrin => Magnesium protoporphyrin. ATP + Protoporphyrin + Magnesium cation + H2O <=> ADP + Orthophosphate + Magnesium protoporphyrin + 2 H+ (R03877, EC 6.6.1.1). Catalysed by magnesium chelatase subunit D: BSQ88_02405; magnesium chelatase subunit I: BSQ88_02400.
  Adenosyl cobinamide => Adenosyl cobyrinate hexaamide. Adenosyl cobyrinate hexaamide + (R)-1-Aminopropan-2-ol <=> Adenosyl cobinamide + H2O (R05226, EC 3.5.1.90). Catalysed by adenosylcobinamide hydrolase: BSQ88_02390.
  Cob(I)alamin => Cobamide coenzyme. ATP + Cob(I)alamin <=> Triphosphate + Cobamide coenzyme (R01492, EC 2.5.1.17). Catalysed by cob(I)alamin adenosyltransferase: BSQ88_05605; cob(I)alamin adenosyltransferase: BSQ88_08845.
  L-Threonine O-3-phosphate => D-1-Aminopropan-2-ol O-phosphate. L-Threonine O-3-phosphate <=> D-1-Aminopropan-2-ol O-phosphate + CO2 (R06530, EC 4.1.1.81). Catalysed by threonine-phosphate decarboxylase: BSQ88_01125.
  Cobinamide => Adenosyl cobinamide. ATP + Cobinamide <=> Triphosphate + Adenosyl cobinamide (R07268, EC 2.5.1.17). Catalysed by cob(I)alamin adenosyltransferase: BSQ88_05605; cob(I)alamin adenosyltransferase: BSQ88_08845.

## Modules complete in this genome
  Cobalamin biosynthesis, cobyrinate a,c-diamide => cobalamin (M00122)
